Lacto-N-neotetraose biosynthesis in Kingella denitrificans ATCC 33394

Class: Glycan metabolism. Proteins placed by automatic annotation (unreviewed entries).

Other members. Genes: lgtB (HMPREF9098_2407, F0F2S2), lgtB2 (HMPREF9098_2414, F0F2S9), HMPREF9098_2416 (F0F2T1)
